Folate biosynthesis - Flavobacterium litorale
KEGG pathway flo00790
Organism: Flavobacterium litorale (Prokaryotes > Bacteria > Bacteroidota > Flavobacterium)
Projected from a reference pathway through KEGG orthologs, so not all of it need apply to this organism.
Class: Metabolism > Metabolism of cofactors and vitamins

Tetrahydrofolate biosynthesis, GTP => THF (module M00126, partly present)
1. GTP => Formamidopyrimidine nucleoside triphosphate. GTP + H2O <=> Formamidopyrimidine nucleoside triphosphate (R00428, EC 3.5.4.16). Catalysed by GTP cyclohydrolase IA: folE (K1I41_08040).
2. Formamidopyrimidine nucleoside triphosphate => 2,5-Diaminopyrimidine nucleoside triphosphate. Formamidopyrimidine nucleoside triphosphate + H2O <=> 2,5-Diaminopyrimidine nucleoside triphosphate + Formate (R05046, EC 3.5.4.16). Catalysed by GTP cyclohydrolase IA: folE.
3. 2,5-Diaminopyrimidine nucleoside triphosphate <=> 2,5-Diamino-6-(5'-triphosphoryl-3',4'-trihydroxy-2'-oxopentyl)-amino-4-oxopyrimidine (R05048, EC 3.5.4.16). Catalysed by GTP cyclohydrolase IA: folE.
4. 2,5-Diamino-6-(5'-triphosphoryl-3',4'-trihydroxy-2'-oxopentyl)-amino-4-oxopyrimidine => 7,8-Dihydroneopterin 3'-triphosphate. 7,8-Dihydroneopterin 3'-triphosphate + H2O <=> 2,5-Diamino-6-(5'-triphosphoryl-3',4'-trihydroxy-2'-oxopentyl)-amino-4-oxopyrimidine (R04639, EC 3.5.4.16). Catalysed by GTP cyclohydrolase IA: folE.
5. 7,8-Dihydroneopterin 3'-triphosphate => Dihydroneopterin phosphate. Reaction R04638. No gene is listed for this step.
6. Dihydroneopterin phosphate => 7,8-Dihydroneopterin. Reaction R04621. No gene is listed for this step.
Alternative to steps 5-6: 7,8-Dihydroneopterin 3'-triphosphate => 7,8-Dihydroneopterin. 7,8-Dihydroneopterin 3'-triphosphate + 3 H2O <=> 7,8-Dihydroneopterin + 3 Orthophosphate (R04620, EC 3.1.3.1). Catalysed by alkaline phosphatase: K1I41_10085; alkaline phosphatase D: family.
7. 7,8-Dihydroneopterin => 6-(Hydroxymethyl)-7,8-dihydropterin. 7,8-Dihydroneopterin <=> Glycolaldehyde + 6-(Hydroxymethyl)-7,8-dihydropterin (R03504, EC 4.1.2.25). Catalysed by 7,8-dihydroneopterin aldolase/epimerase/oxygenase: folB (K1I41_03880).
8. 6-(Hydroxymethyl)-7,8-dihydropterin => 6-Hydroxymethyl-7,8-dihydropterin diphosphate. Reaction R03503. No gene is listed for this step.
9. From the product of step 7: 6-(Hydroxymethyl)-7,8-dihydropterin => Dihydropteroate. 6-(Hydroxymethyl)-7,8-dihydropterin + 4-Aminobenzoate <=> Dihydropteroate + H2O (R03066, EC 2.5.1.15). Catalysed by dihydropteroate synthase: folP (K1I41_11125).
10. From the product of step 8: 6-Hydroxymethyl-7,8-dihydropterin diphosphate => Dihydropteroate. 6-Hydroxymethyl-7,8-dihydropterin diphosphate + 4-Aminobenzoate <=> Diphosphate + Dihydropteroate (R03067, EC 2.5.1.15). Catalysed by dihydropteroate synthase: folP.
11. Dihydropteroate => Dihydrofolate. ATP + Dihydropteroate + L-Glutamate <=> ADP + Orthophosphate + Dihydrofolate (R02237, EC 6.3.2.12, 6.3.2.17). Catalysed by dihydrofolate synthase / folylpolyglutamate synthase: K1I41_01185.
12. Dihydrofolate <=> Tetrahydrofolate. Tetrahydrofolate + NAD+ <=> Dihydrofolate + NADH + H+ (R00936, EC 1.5.1.3). Catalysed by dihydrofolate reductase: K1I41_06010. Alternatively: Tetrahydrofolate + NADP+ <=> Dihydrofolate + NADPH + H+ (R00939, EC 1.5.1.3). Catalysed by dihydrofolate reductase: K1I41_06010.

PreQ1 biosynthesis, GTP => 7-Aminomethyl-7-deazaguanine (module M00988, partly present)
1. GTP => Formamidopyrimidine nucleoside triphosphate. Reaction R00428 (folE), as in step 1 of module M00126.
2. Formamidopyrimidine nucleoside triphosphate => 2,5-Diaminopyrimidine nucleoside triphosphate. Reaction R05046 (folE), as in step 2 of module M00126.
3. 2,5-Diaminopyrimidine nucleoside triphosphate => 2,5-Diamino-6-(5'-triphosphoryl-3',4'-trihydroxy-2'-oxopentyl)-amino-4-oxopyrimidine. Reaction R05048 (folE), as in step 3 of module M00126.
4. 2,5-Diamino-6-(5'-triphosphoryl-3',4'-trihydroxy-2'-oxopentyl)-amino-4-oxopyrimidine => 7,8-Dihydroneopterin 3'-triphosphate. Reaction R04639 (folE), as in step 4 of module M00126.
5. 7,8-Dihydroneopterin 3'-triphosphate => 6-Carboxy-5,6,7,8-tetrahydropterin. 7,8-Dihydroneopterin 3'-triphosphate + H2O <=> 6-Carboxy-5,6,7,8-tetrahydropterin + Acetaldehyde + Triphosphate (R09959, EC 4.1.2.50). Catalysed by 6-pyruvoyltetrahydropterin/6-carboxytetrahydropterin synthase: K1I41_02365, K1I41_07065.
6. 6-Carboxy-5,6,7,8-tetrahydropterin => 7-Carboxy-7-carbaguanine. 6-Carboxy-5,6,7,8-tetrahydropterin <=> 7-Carboxy-7-carbaguanine + Ammonia (R10002, EC 4.3.99.3). Catalysed by 7-carboxy-7-deazaguanine synthase: K1I41_01295.
7. 7-Carboxy-7-carbaguanine => 7-Cyano-7-carbaguanine. Reaction R09978. No gene is listed for this step.
8. 7-Cyano-7-carbaguanine => 7-Aminomethyl-7-carbaguanine. Reaction R07605. No gene is listed for this step.

Further reactions
GTP => 2,5-Diamino-6-(5-phospho-D-ribosylamino)pyrimidin-4(3H)-one. GTP + 4 H2O <=> Formate + 2,5-Diamino-6-(5-phospho-D-ribosylamino)pyrimidin-4(3H)-one + 2 Orthophosphate (R00425, EC 3.5.4.25). Catalysed by 3,4-dihydroxy 2-butanone 4-phosphate synthase / GTP cyclohydrolase II: ribB (K1I41_10475).
7,8-Dihydroneopterin 3'-triphosphate => 6-Pyruvoyltetrahydropterin. 7,8-Dihydroneopterin 3'-triphosphate <=> 6-Pyruvoyltetrahydropterin + Triphosphate (R04286, EC 4.2.3.12). Catalysed by 6-pyruvoyltetrahydropterin/6-carboxytetrahydropterin synthase: K1I41_02365, K1I41_07065.
7,8-Dihydroneopterin => 7,8-Dihydroxanthopterin. 7,8-Dihydroneopterin + Oxygen <=> 7,8-Dihydroxanthopterin + Formate + Glycolaldehyde (R11037, EC 1.13.11.81). Catalysed by 7,8-dihydroneopterin aldolase/epimerase/oxygenase: folB.
7,8-Dihydroneopterin <=> 7,8-Dihydromonapterin (R11073, EC 5.1.99.8). Catalysed by 7,8-dihydroneopterin aldolase/epimerase/oxygenase: folB.
Dihydrofolate <=> Folate. Dihydrofolate + NAD+ <=> Folate + NADH + H+ (R02235, EC 1.5.1.3). Catalysed by dihydrofolate reductase: K1I41_06010.
Folate => Tetrahydrofolate. Tetrahydrofolate + 2 NAD+ <=> Folate + 2 NADH + 2 H+ (R00937, EC 1.5.1.3). Catalysed by dihydrofolate reductase: K1I41_06010.
Tetrahydrofolate <=> THF-L-glutamate. ATP + Tetrahydrofolate + L-Glutamate <=> ADP + Orthophosphate + THF-L-glutamate (R00942, EC 6.3.2.17). Catalysed by dihydrofolate synthase / folylpolyglutamate synthase: K1I41_01185.
Folate => Tetrahydrofolate. Tetrahydrofolate + 2 NADP+ <=> Folate + 2 NADPH + 2 H+ (R00940, EC 1.5.1.3). Catalysed by dihydrofolate reductase: K1I41_06010.
Dihydrofolate <=> Folate. Dihydrofolate + NADP+ <=> Folate + NADPH + H+ (R02236, EC 1.5.1.3). Catalysed by dihydrofolate reductase: K1I41_06010.
Tetrahydrobiopterin => 4a-Hydroxytetrahydrobiopterin. L-Phenylalanine + Tetrahydrobiopterin + Oxygen <=> L-Tyrosine + 4a-Hydroxytetrahydrobiopterin (R07211, EC 1.14.16.1). Catalysed by phenylalanine-4-hydroxylase: K1I41_06425.
7,8-Dihydrobiopterin => Tetrahydrobiopterin. Tetrahydrobiopterin + NADP+ <=> 7,8-Dihydrobiopterin + NADPH + H+ (R11765, EC 1.5.1.3). Catalysed by dihydrofolate reductase: K1I41_06010.
Chorismate => 4-Amino-4-deoxychorismate. Chorismate + L-Glutamine <=> 4-Amino-4-deoxychorismate + L-Glutamate (R01716, EC 2.6.1.85). Catalysed by para-aminobenzoate synthetase component I: K1I41_10370.
THF-polyglutamate <=> THF-polyglutamate. ATP + THF-polyglutamate(n) + L-Glutamate <=> ADP + Orthophosphate + THF-polyglutamate(n+1) (R04241, EC 6.3.2.17). Catalysed by dihydrofolate synthase / folylpolyglutamate synthase: K1I41_01185.

Other genes on the map
K1I41_09205: alkaline phosphatase
[EC:3.1.3.1]
